Organism: Glycine max
Source: MapMan bin assignment (MapMan store resource 533)

Genes assigned to this bin (2):
- LOC100808847 (V-type proton ATPase subunit D)
- LOC100801612 (V-type proton ATPase subunit D)

MapMan bin: Solute transport > primary active transport > V-type ATPase complex > peripheral V1 subcomplex > subunit D
Identifier: 24.1.1.2.4
Parent bin: Solute transport > primary active transport > V-type ATPase complex > peripheral V1 subcomplex
